EMBL GEMs Sphingobium ummariense RL 3: Amino Acid Metabolism
Organism: Sphingobium ummariense RL 3
5 reactions and 6 genes.
The model file names no subsystems; reactions are grouped by the subsystem or pathway that their identifiers have in BiGG, VMH, KEGG or MetaCyc, so a group may be only a fragment of its pathway.

- L-Alanine + H2O + NAD+ -> H+ + NADH + Ammonium + Pyruvate in the cytosol. L-alanine dehydrogenase (EC 1.4.1.1), encoded by WP_021319416.1.
- L-Aspartate 4-semialdehyde + H+ + NADPH + Putrescine -> H2O + NADP+ + Carboxyspermidine in the cytosol. Carboxyspermidine dehydrogenase (EC 1.5.1.43), encoded by WP_021319671.1.
- H+ + Carboxyspermidine -> CO2 + Spermidine in the cytosol. Carboxynorspermidine decarboxylase (EC 4.1.1.96), encoded by WP_021319672.1.
- L-Glutamate 5-semialdehyde + H2O + NAD+ -> L-Glutamate + 2 H+ + NADH in the cytosol. PUTA3 (EC 1.2.1.88), encoded by WP_021316891.1.
- N2-Acetyl-L-ornithine + L-Glutamate <-> N-Acetyl-L-glutamate + Ornithine in the cytosol. Ornithine transacetylase (EC 2.3.1.35), encoded by WP_021317830.1 or WP_031295057.1.